Organism: Solanum tuberosum
Source: MapMan bin assignment (Mercator4 v7, UniTato)

Genes assigned to this bin (3):
- Soltu.DM.08G030070
- Soltu.DM.10G025900
- Soltu.DM.08G005110

MapMan bin: Cell wall organisation > cutin and suberin > cutin polyester biosynthesis > lysophospholipase *(BDG)
Identifier: 21.8.5.1
Parent bin: Cell wall organisation > cutin and suberin > cutin polyester biosynthesis
